Gluconeogenesis in Paeniglutamicibacter Y32M11

Genome GCF_019285735.1 (Actinomycetota); 2 of 6 orthologous groups present.

- PckG, Phosphoenolpyruvate carboxykinase, GTP-dependent (COG1274; EC 4.1.1.32): KUF55_RS01990 (WP_218817846.1, 609 aa), KUF55_RS05100 (WP_218818183.1, 614 aa)
  oxaloacetate + GTP = phosphoenolpyruvate + GDP + CO2
- SuhB, Archaeal fructose-1,6-bisphosphatase (COG0483; EC 3.1.3.11): KUF55_RS03005 (WP_218817950.1, 286 aa), KUF55_RS04260 (WP_218818096.1, 329 aa), KUF55_RS11495 (WP_132358404.1, 266 aa)
  beta-D-fructose 1,6-bisphosphate + H2O = beta-D-fructose 6-phosphate + phosphate
Not found in this genome: PpsA (COG0574), PckA (COG1866), Fbp (COG0158), FbpC (COG3855)
